Organism: Stutzerimonas stutzeri A1501. Proteins placed by automatic annotation (unreviewed entries).

Other members. Genes: lspA (PST_0965, A4VI61)

Pathway: lipoprotein biosynthesis (signal peptide cleavage) (protein modification) in Stutzerimonas stutzeri A1501.
